Organism: Guptibacillus hwajinpoensis. Proteins placed by automatic annotation (unreviewed entries).

Member: glycine hydroxymethyltransferase (EC 2.1.2.1). Genes: glyA (AB986_11845, A0A0J6FQQ9)
  (6R)-5,10-methylene-5,6,7,8-tetrahydrofolate + glycine + H2O = (6S)-5,6,7,8-tetrahydrofolate + L-serine [RHEA:15481]
Member: formate--tetrahydrofolate ligase (EC 6.3.4.3). Genes: fhs (AB986_04425, A0A0J6CZM4)
  (6S)-5,6,7,8-tetrahydrofolate + formate + ATP = (6R)-10-formyltetrahydrofolate + ADP + phosphate [RHEA:20221]
Member: methenyltetrahydrofolate cyclohydrolase (EC 3.5.4.9); methylenetetrahydrofolate dehydrogenase (NADP(+)) (EC 1.5.1.5). Genes: folD (AB986_02500, A0A0J6CPL5)
  (6R)-5,10-methenyltetrahydrofolate + H2O = (6R)-10-formyltetrahydrofolate + H(+) [RHEA:23700]
  (6R)-5,10-methylene-5,6,7,8-tetrahydrofolate + NADP(+) = (6R)-5,10-methenyltetrahydrofolate + NADPH [RHEA:22812]
Other members. Genes: AB986_00175 (A0A0J6FTZ0)

Pathway: tetrahydrofolate interconversion (one-carbon metabolism) in Guptibacillus hwajinpoensis.
